Organism: Yoonia vestfoldensis SKA53. Proteins placed by automatic annotation (unreviewed entries).

Sub-pathway: 3,4-dihydroxybenzoate from 3-dehydroquinate
Step 2 of 2: 3-dehydroshikimate dehydratase (EC 4.2.1.118). Genes: SKA53_06627 (A3V7V8)
  3-dehydroshikimate = 3,4-dihydroxybenzoate + H2O [RHEA:24848]

Pathway: 3,4-dihydroxybenzoate biosynthesis (aromatic compound metabolism) in Yoonia vestfoldensis SKA53.
